Gut microbiome atlas model msp_0487: Exchange and demand reactions
Organism: unclassified Clostridiales 5 (metagenomic species pangenome msp_0487)
134 reactions.

Boundary reactions, boundary, both ways: Cl-; Cu2+; Mg; Ca2+; H2O; H2; Fe2+; fe3; L-Alanine; L-Arginine; L-Asparagine; L-Aspartate; L-Cysteine; L-Glutamate; L-Glutamine; L-Histidine; L-Isoleucine; L-Leucine; L-Lysine; L-Methionine; L-Phenylalanine; L-Threonine; L-Tryptophan; L-Tyrosine; L-Valine; Glycine; L-Proline; Mn2+; Co2+; Folate; H+; Zn2+; L-Serine.
Boundary reactions, boundary, closed by default: Sulfate; NH3; Nitrite; O2; H2S; Amylotriose; BIOT; Cytidine; Cytosine; D-Alanine; Deoxyguanosine; Deoxyinosine; Deoxyuridine; GLUM; Glycerol; GSH; Guanine; Homocysteine; L-Inositol; Ornithine; PPi; XAN; (R)-3-Hydroxybutanoate; 5'-Deoxyadenosine; Citrate; Cys-Gly; Glycolaldehyde; Maltohexaose; Methanol; N-Acetyl-D-glucosamine; PM; Putrescine; Sorbitol; Spermidine; Taurine; Thiamin; TRHL; Oxidized glutathione; Adenine; Nicotinamide; 4-Hydroxybenzoate; D-Glutamate; N-Acetyl-D-mannosamine; Siroheme; Menaquinone 7; 2-Demethylmenaquinone 8; Menaquinone 8; Ubiquinone-8; Neu5Ac; Nicotinamide ribonucleotide; 1,2-Diacyl-sn-glycerol dioctadecanoyl; Oxalate; D-Mannitol; L-Fucose; Amylose; H2O2; NO; Sulfite.
Boundary reactions, boundary, leaves the system: Biomass; Butyrate; D-Lactate; Ethanol; Formate; Propionate; CO2; Acetate; Succinate; (S,S)-2,3-Butanediol; BDOH; Acetaldehyde; Choline; Acetoacetate; Formaldehyde; Fumarate; indol; Isovaleric acid.
Boundary reactions, boundary, enters the system: Phosphate; D-Glucose; Adenosine; AMP; Deoxyadenosine; Deoxycytidine; D-Ribose; Heme; HYXN; Inosine; LACT; L-Arabinose; Maltose; Niacin; Pyridoxal; Riboflavin; Sucrose; Thymidine; Uracil; Uridine; PAN; D-Fructose; D-Mannose; beta D-Galactose; Starch.